Protein biosynthesis > organelle machinery > mitochondrial ribosome > small ribosomal subunit proteome > component mtRPS13 or psRPS13
Vanilla planifolia, MapMan bin assignment (PLAZA 5.0)

Identifier: 17.7.1.2.11
Parent bin: Protein biosynthesis > organelle machinery > mitochondrial ribosome > small ribosomal subunit proteome

Genes assigned to this bin (1):
- HPP92_019612
